Organism: Glycine max
Source: PlantRegMap
Method: promoter scan with the factor's binding motif, no further support

Genes with the motif in their promoter (1010):
Glyma.01G005100, Glyma.01G015800, Glyma.01G017000, Glyma.01G022900, Glyma.01G023800, Glyma.01G025500, Glyma.01G026300, Glyma.01G034700, Glyma.01G038600, Glyma.01G044500, Glyma.01G055500, Glyma.01G059100, Glyma.01G060100, Glyma.01G062200, Glyma.01G069600, Glyma.01G078300, Glyma.01G080900, Glyma.01G081500, Glyma.01G087700, Glyma.01G090400, Glyma.01G099200, Glyma.01G102900, Glyma.01G110900, Glyma.01G116500, Glyma.01G116700,
Glyma.01G118300, Glyma.01G119400, Glyma.01G123100, Glyma.01G127400, Glyma.01G127900, Glyma.01G140600, Glyma.01G148400, Glyma.01G151500, Glyma.01G152600, Glyma.01G153200, Glyma.01G156000, Glyma.01G156600, Glyma.01G158500, Glyma.01G162100, Glyma.01G171200, Glyma.01G173700, Glyma.01G175600, Glyma.01G177100, Glyma.01G178600, Glyma.01G182700, Glyma.01G183600, Glyma.01G195500, Glyma.01G195600, Glyma.01G199000, Glyma.01G202700,
Glyma.01G203400, Glyma.01G204400, Glyma.01G208400, Glyma.01G208500, Glyma.01G212700, Glyma.01G214300, Glyma.01G216200, Glyma.01G223100, Glyma.01G224100, Glyma.02G006700, Glyma.02G014000, Glyma.02G019200, Glyma.02G025000, Glyma.02G031600, Glyma.02G033700, Glyma.02G038400, Glyma.02G041200, Glyma.02G041400, Glyma.02G044000, Glyma.02G045100, Glyma.02G059800, Glyma.02G060800, Glyma.02G080800, Glyma.02G081700, Glyma.02G094700,
Glyma.02G105000, Glyma.02G132500, Glyma.02G146000, Glyma.02G159800, Glyma.02G164300, Glyma.02G164900, Glyma.02G165800, Glyma.02G172600, Glyma.02G180400, Glyma.02G186100, Glyma.02G186300, Glyma.02G190300, Glyma.02G197600, Glyma.02G206600, Glyma.02G219700, Glyma.02G221100, Glyma.02G222300, Glyma.02G227900, Glyma.02G234800, Glyma.02G240000, Glyma.02G244900, Glyma.02G248700, Glyma.02G250700, Glyma.02G257600, Glyma.02G268200,
Glyma.02G282100, Glyma.02G287600, Glyma.02G293900, Glyma.02G294200, Glyma.02G296000, Glyma.02G296100, Glyma.02G297900, Glyma.02G299000, Glyma.02G305100, Glyma.03G004600, Glyma.03G005200, Glyma.03G006600, Glyma.03G022900, Glyma.03G034900, Glyma.03G036000, Glyma.03G044600, Glyma.03G053600, Glyma.03G055600, Glyma.03G056600, Glyma.03G059600, Glyma.03G066600, Glyma.03G066700, Glyma.03G076500, Glyma.03G080900, Glyma.03G081600,
Glyma.03G082500, Glyma.03G088200, Glyma.03G088800, Glyma.03G094900, Glyma.03G102100, Glyma.03G104700, Glyma.03G106800, Glyma.03G107500, Glyma.03G109800, Glyma.03G110200, Glyma.03G110900, Glyma.03G112200, Glyma.03G121900, Glyma.03G122700, Glyma.03G124900, Glyma.03G126600, Glyma.03G128100, Glyma.03G131800, Glyma.03G132600, Glyma.03G133800, Glyma.03G138600, Glyma.03G144400, Glyma.03G145400, Glyma.03G162700, Glyma.03G165400,
Glyma.03G172300, Glyma.03G177800, Glyma.03G178000, Glyma.03G181500, Glyma.03G181600, Glyma.03G181900, Glyma.03G189200, Glyma.03G200600, Glyma.03G201200, Glyma.03G204800, Glyma.03G210100, Glyma.03G210500, Glyma.03G214600, Glyma.03G215200, Glyma.03G215400, Glyma.03G241500, Glyma.03G250200, Glyma.03G253800, Glyma.03G259200, Glyma.04G012000, Glyma.04G024000, Glyma.04G024200, Glyma.04G026800, Glyma.04G028200, Glyma.04G029200,
Glyma.04G047200, Glyma.04G051500, Glyma.04G057100, Glyma.04G064200, Glyma.04G065500, Glyma.04G081000, Glyma.04G085500, Glyma.04G090300, Glyma.04G103900, Glyma.04G109200, Glyma.04G110800, Glyma.04G115200, Glyma.04G119900, Glyma.04G138100, Glyma.04G147000, Glyma.04G147400, Glyma.04G159700, Glyma.04G168300, Glyma.04G180600, Glyma.04G188600, Glyma.04G191000, Glyma.04G193600, Glyma.04G193900, Glyma.04G208300, Glyma.04G210700,
Glyma.04G211900, Glyma.04G213100, Glyma.04G213300, Glyma.04G219600, Glyma.04G219700, Glyma.04G221700, Glyma.04G225400, Glyma.04G247600, Glyma.04G249600, Glyma.05G002900, Glyma.05G004500, Glyma.05G014800, Glyma.05G026200, Glyma.05G032300, Glyma.05G035400, Glyma.05G037300, Glyma.05G043500, Glyma.05G045700, Glyma.05G049800, Glyma.05G050000, Glyma.05G050700, Glyma.05G054900, Glyma.05G062600, Glyma.05G066300, Glyma.05G080300,
Glyma.05G084900, Glyma.05G091600, Glyma.05G092900, Glyma.05G102400, Glyma.05G107600, Glyma.05G110000, Glyma.05G110100, Glyma.05G117100, Glyma.05G121000, Glyma.05G126700, Glyma.05G141200, Glyma.05G142800, Glyma.05G147500, Glyma.05G148400, Glyma.05G152600, Glyma.05G166600, Glyma.05G176300, Glyma.05G184100, Glyma.05G191700, Glyma.05G195000, Glyma.05G196000, Glyma.05G198600, Glyma.05G199200, Glyma.05G209400, Glyma.05G210500,
Glyma.05G224000, Glyma.05G224400, Glyma.05G228600, Glyma.05G232700, Glyma.05G235700, Glyma.05G245400, Glyma.05G246200, Glyma.05G246500, Glyma.05G247600, Glyma.06G005300, Glyma.06G008100, Glyma.06G011800, Glyma.06G013800, Glyma.06G017300, Glyma.06G017800, Glyma.06G024400, Glyma.06G026700, Glyma.06G038600, Glyma.06G042100, Glyma.06G042200, Glyma.06G052300, Glyma.06G056300, Glyma.06G067400, Glyma.06G071600, Glyma.06G083500,
Glyma.06G087100, Glyma.06G089200, Glyma.06G095800, Glyma.06G105000, Glyma.06G106800, Glyma.06G111400, Glyma.06G119100, Glyma.06G125600, Glyma.06G135400, Glyma.06G139400, Glyma.06G139800, Glyma.06G143800, Glyma.06G147300, Glyma.06G153500, Glyma.06G155300, Glyma.06G155700, Glyma.06G157400, Glyma.06G159200, Glyma.06G162600, Glyma.06G163000, Glyma.06G164600, Glyma.06G169200, Glyma.06G169400, Glyma.06G177000, Glyma.06G177100,
Glyma.06G177500, Glyma.06G192700, Glyma.06G199000, Glyma.06G205600, Glyma.06G209800, Glyma.06G224300, Glyma.06G231400, Glyma.06G235600, Glyma.06G248900, Glyma.06G249300, Glyma.06G255200, Glyma.06G260200, Glyma.06G260900, Glyma.06G262200, Glyma.06G269200, Glyma.06G270900, Glyma.06G276900, Glyma.06G286200, Glyma.06G289800, Glyma.06G290800, Glyma.06G296800, Glyma.06G299600, Glyma.06G302800, Glyma.06G308100, Glyma.06G317000,
Glyma.07G004700, Glyma.07G005200, Glyma.07G006900, Glyma.07G015800, Glyma.07G027400, Glyma.07G032100, Glyma.07G034600, Glyma.07G038000, Glyma.07G044300, Glyma.07G045000, Glyma.07G046900, Glyma.07G047600, Glyma.07G087300, Glyma.07G089900, Glyma.07G119400, Glyma.07G120300, Glyma.07G137000, Glyma.07G154200, Glyma.07G154400, Glyma.07G163200, Glyma.07G166100, Glyma.07G167600, Glyma.07G171500, Glyma.07G172000, Glyma.07G181900,
Glyma.07G184900, Glyma.07G195500, Glyma.07G207500, Glyma.07G213800, Glyma.07G222900, Glyma.07G223700, Glyma.07G223800, Glyma.07G230400, Glyma.07G234600, Glyma.07G237700, Glyma.07G241400, Glyma.07G247900, Glyma.07G255000, Glyma.07G255500, Glyma.07G255700, Glyma.07G268300, Glyma.07G268400, Glyma.07G269200, Glyma.08G031400, Glyma.08G048900, Glyma.08G055900, Glyma.08G063400, Glyma.08G075600, Glyma.08G079600, Glyma.08G096500,
Glyma.08G105400, Glyma.08G112600, Glyma.08G116900, Glyma.08G131600, Glyma.08G133800, Glyma.08G141800, Glyma.08G146100, Glyma.08G148200, Glyma.08G148900, Glyma.08G152400, Glyma.08G152800, Glyma.08G163300, Glyma.08G176900, Glyma.08G179400, Glyma.08G182500, Glyma.08G183500, Glyma.08G189600, Glyma.08G197000, Glyma.08G197500, Glyma.08G201300, Glyma.08G205700, Glyma.08G207400, Glyma.08G210100, Glyma.08G213500, Glyma.08G224100,
Glyma.08G235600, Glyma.08G239400, Glyma.08G247800, Glyma.08G249900, Glyma.08G252100, Glyma.08G253000, Glyma.08G253400, Glyma.08G261400, Glyma.08G261800, Glyma.08G266400, Glyma.08G270600, Glyma.08G274000, Glyma.08G274800, Glyma.08G282700, Glyma.08G288100, Glyma.08G288900, Glyma.08G299100, Glyma.08G302500, Glyma.08G306600, Glyma.08G318200, Glyma.08G318500, Glyma.08G339200, Glyma.08G341200, Glyma.08G341300, Glyma.08G351000,
Glyma.08G351600, Glyma.08G367500, Glyma.09G000500, Glyma.09G003000, Glyma.09G004100, Glyma.09G005500, Glyma.09G011300, Glyma.09G029100, Glyma.09G059600, Glyma.09G061700, Glyma.09G066700, Glyma.09G069700, Glyma.09G070600, Glyma.09G073000, Glyma.09G074600, Glyma.09G078100, Glyma.09G082600, Glyma.09G098000, Glyma.09G110200, Glyma.09G110400, Glyma.09G130000, Glyma.09G130400, Glyma.09G132500, Glyma.09G134500, Glyma.09G136000,
Glyma.09G142100, Glyma.09G145600, Glyma.09G145800, Glyma.09G157700, Glyma.09G168000, Glyma.09G196000, Glyma.09G198300, Glyma.09G199400, Glyma.09G205800, Glyma.09G207900, Glyma.09G211100, Glyma.09G217800, Glyma.09G218900, Glyma.09G229900, Glyma.09G242900, Glyma.09G243400, Glyma.09G243500, Glyma.09G247200, Glyma.09G248900, Glyma.09G270500, Glyma.09G273600, Glyma.09G274000, Glyma.09G282000, Glyma.09G285100, Glyma.10G008100,
Glyma.10G009200, Glyma.10G015500, Glyma.10G015800, Glyma.10G018000, Glyma.10G022500, Glyma.10G024500, Glyma.10G046300, Glyma.10G047800, Glyma.10G048100, Glyma.10G049200, Glyma.10G050400, Glyma.10G057600, Glyma.10G064500, Glyma.10G069400, Glyma.10G072600, Glyma.10G075100, Glyma.10G090000, Glyma.10G102400, Glyma.10G105700, Glyma.10G112700, Glyma.10G120400, Glyma.10G124300, Glyma.10G124800, Glyma.10G131400, Glyma.10G133000,
Glyma.10G142900, Glyma.10G144300, Glyma.10G147700, Glyma.10G149000, Glyma.10G151300, Glyma.10G155300, Glyma.10G159300, Glyma.10G170800, Glyma.10G172700, Glyma.10G174400, Glyma.10G175400, Glyma.10G186000, Glyma.10G188500, Glyma.10G197600, Glyma.10G199800, Glyma.10G201100, Glyma.10G203500, Glyma.10G203600, Glyma.10G216900, Glyma.10G218000, Glyma.10G235500, Glyma.10G242100, Glyma.10G253000, Glyma.10G258300, Glyma.10G263000,
Glyma.10G270000, Glyma.10G286500, Glyma.10G295500, Glyma.11G006100, Glyma.11G017900, Glyma.11G027700, Glyma.11G032100, Glyma.11G035500, Glyma.11G035600, Glyma.11G042800, Glyma.11G043500, Glyma.11G043900, Glyma.11G045300, Glyma.11G045600, Glyma.11G054700, Glyma.11G059500, Glyma.11G063600, Glyma.11G067600, Glyma.11G081000, Glyma.11G081500, Glyma.11G087700, Glyma.11G091400, Glyma.11G092100, Glyma.11G097800, Glyma.11G099700,
Glyma.11G110800, Glyma.11G122700, Glyma.11G124900, Glyma.11G133800, Glyma.11G140500, Glyma.11G164600, Glyma.11G176200, Glyma.11G178600, Glyma.11G181500, Glyma.11G182400, Glyma.11G185700, Glyma.11G191900, Glyma.11G199100, Glyma.11G216800, Glyma.11G219800, Glyma.11G223000, Glyma.11G235500, Glyma.11G243000, Glyma.11G243600, Glyma.12G001600, Glyma.12G018200, Glyma.12G023800, Glyma.12G037000, Glyma.12G037100, Glyma.12G043900,
Glyma.12G049500, Glyma.12G060200, Glyma.12G067300, Glyma.12G073200, Glyma.12G077200, Glyma.12G077600, Glyma.12G086200, Glyma.12G091600, Glyma.12G092600, Glyma.12G096700, Glyma.12G098100, Glyma.12G100700, Glyma.12G105000, Glyma.12G128700, Glyma.12G135100, Glyma.12G139700, Glyma.12G156200, Glyma.12G162400, Glyma.12G164800, Glyma.12G165700, Glyma.12G171700, Glyma.12G175800, Glyma.12G183600, Glyma.12G193800, Glyma.12G197400,
Glyma.12G200700, Glyma.12G204000, Glyma.12G209100, Glyma.12G213400, Glyma.12G215300, Glyma.12G216200, Glyma.13G004300, Glyma.13G008700, Glyma.13G008800, Glyma.13G008900, Glyma.13G009900, Glyma.13G010600, Glyma.13G025400, Glyma.13G039500, Glyma.13G050100, Glyma.13G061800, Glyma.13G064300, Glyma.13G067200, Glyma.13G071600, Glyma.13G072800, Glyma.13G078400, Glyma.13G078500, Glyma.13G081400, Glyma.13G088100, Glyma.13G106000,
Glyma.13G122100, Glyma.13G132200, Glyma.13G133000, Glyma.13G133500, Glyma.13G137900, Glyma.13G144000, Glyma.13G145000, Glyma.13G152200, Glyma.13G153800, Glyma.13G161900, Glyma.13G171900, Glyma.13G178400, Glyma.13G182600, Glyma.13G183900, Glyma.13G192500, Glyma.13G201300, Glyma.13G212000, Glyma.13G224600, Glyma.13G241800, Glyma.13G245500, Glyma.13G253900, Glyma.13G267500, Glyma.13G267800, Glyma.13G288300, Glyma.13G300700,
Glyma.13G304700, Glyma.13G308700, Glyma.13G310500, Glyma.13G311000, Glyma.13G317400, Glyma.13G327500, Glyma.13G339000, Glyma.13G344600, Glyma.13G345400, Glyma.13G358200, Glyma.13G360200, Glyma.13G360300, Glyma.13G360500, Glyma.13G362900, Glyma.13G369300, Glyma.13G372800, Glyma.14G014800, Glyma.14G021000, Glyma.14G022900, Glyma.14G027000, Glyma.14G028100, Glyma.14G032200, Glyma.14G032300, Glyma.14G049200, Glyma.14G055900,
Glyma.14G066000, Glyma.14G072800, Glyma.14G079200, Glyma.14G084300, Glyma.14G084500, Glyma.14G113400, Glyma.14G116400, Glyma.14G121100, Glyma.14G122800, Glyma.14G123500, Glyma.14G126100, Glyma.14G129400, Glyma.14G131300, Glyma.14G131900, Glyma.14G133000, Glyma.14G146200, Glyma.14G154400, Glyma.14G156600, Glyma.14G156900, Glyma.14G157800, Glyma.14G159200, Glyma.14G170300, Glyma.14G171500, Glyma.14G173600, Glyma.14G181900,
Glyma.14G183000, Glyma.14G186500, Glyma.14G189300, Glyma.14G189900, Glyma.14G191900, Glyma.14G195000, Glyma.14G210700, Glyma.14G214100, Glyma.14G219700, Glyma.15G008400, Glyma.15G013400, Glyma.15G013600, Glyma.15G030400, Glyma.15G031000, Glyma.15G037400, Glyma.15G037900, Glyma.15G044300, Glyma.15G053000, Glyma.15G057800, Glyma.15G060300, Glyma.15G061000, Glyma.15G068200, Glyma.15G079700, Glyma.15G086800, Glyma.15G088900,
Glyma.15G098100, Glyma.15G100100, Glyma.15G100700, Glyma.15G113200, Glyma.15G114000, Glyma.15G129100, Glyma.15G131200, Glyma.15G132400, Glyma.15G134900, Glyma.15G138100, Glyma.15G159400, Glyma.15G171100, Glyma.15G177100, Glyma.15G178900, Glyma.15G185300, Glyma.15G189800, Glyma.15G202000, Glyma.15G203700, Glyma.15G215900, Glyma.15G222700, Glyma.15G224700, Glyma.15G240300, Glyma.15G240400, Glyma.15G241300, Glyma.15G256000,
Glyma.15G276000, Glyma.15G276700, Glyma.16G007200, Glyma.16G012600, Glyma.16G012900, Glyma.16G013900, Glyma.16G017400, Glyma.16G021700, Glyma.16G033700, Glyma.16G038900, Glyma.16G040900, Glyma.16G046200, Glyma.16G050100, Glyma.16G051600, Glyma.16G054300, Glyma.16G055700, Glyma.16G056300, Glyma.16G059400, Glyma.16G081100, Glyma.16G081900, Glyma.16G083900, Glyma.16G092400, Glyma.16G093400, Glyma.16G098100, Glyma.16G100900,
Glyma.16G104500, Glyma.16G107900, Glyma.16G115500, Glyma.16G116300, Glyma.16G118200, Glyma.16G120100, Glyma.16G128800, Glyma.16G142600, Glyma.16G143100, Glyma.16G146100, Glyma.16G151800, Glyma.16G167100, Glyma.16G181500, Glyma.16G183900, Glyma.16G202400, Glyma.16G209500, Glyma.16G216300, Glyma.16G217800, Glyma.17G010600, Glyma.17G023100, Glyma.17G029000, Glyma.17G029100, Glyma.17G034400, Glyma.17G040100, Glyma.17G041600,
Glyma.17G048300, Glyma.17G053400, Glyma.17G057600, Glyma.17G064300, Glyma.17G076700, Glyma.17G085500, Glyma.17G089300, Glyma.17G089400, Glyma.17G091900, Glyma.17G095100, Glyma.17G104000, Glyma.17G106400, Glyma.17G123300, Glyma.17G126400, Glyma.17G131800, Glyma.17G132000, Glyma.17G134300, Glyma.17G148500, Glyma.17G155000, Glyma.17G155900, Glyma.17G157000, Glyma.17G157100, Glyma.17G165200, Glyma.17G172400, Glyma.17G179900,
Glyma.17G194200, Glyma.17G200500, Glyma.17G202300, Glyma.17G202700, Glyma.17G204300, Glyma.17G208500, Glyma.17G211300, Glyma.17G213700, Glyma.17G215400, Glyma.17G216300, Glyma.17G218700, Glyma.17G219700, Glyma.17G219900, Glyma.17G222400, Glyma.17G245500, Glyma.17G245900, Glyma.17G248800, Glyma.17G252300, Glyma.17G258700, Glyma.17G258800, Glyma.18G014100, Glyma.18G021400, Glyma.18G034600, Glyma.18G038500, Glyma.18G039800,
Glyma.18G050700, Glyma.18G074000, Glyma.18G078700, Glyma.18G079700, Glyma.18G085400, Glyma.18G086000, Glyma.18G092700, Glyma.18G115800, Glyma.18G118900, Glyma.18G120000, Glyma.18G120900, Glyma.18G126700, Glyma.18G130300, Glyma.18G136300, Glyma.18G138200, Glyma.18G140000, Glyma.18G141200, Glyma.18G149700, Glyma.18G176500, Glyma.18G177100, Glyma.18G179600, Glyma.18G186000, Glyma.18G186400, Glyma.18G199300, Glyma.18G204100,
Glyma.18G207900, Glyma.18G210100, Glyma.18G210800, Glyma.18G211300, Glyma.18G221200, Glyma.18G223800, Glyma.18G226800, Glyma.18G240600, Glyma.18G243500, Glyma.18G245800, Glyma.18G248600, Glyma.18G250800, Glyma.18G252400, Glyma.18G271400, Glyma.18G271800, Glyma.18G272200, Glyma.18G278600, Glyma.18G285100, Glyma.18G286700, Glyma.19G011200, Glyma.19G011500, Glyma.19G015300, Glyma.19G025000, Glyma.19G039000, Glyma.19G050100,
Glyma.19G051400, Glyma.19G054700, Glyma.19G062000, Glyma.19G065200, Glyma.19G068800, Glyma.19G075400, Glyma.19G075800, Glyma.19G076400, Glyma.19G084600, Glyma.19G099800, Glyma.19G110900, Glyma.19G113700, Glyma.19G115100, Glyma.19G119300, Glyma.19G120000, Glyma.19G121600, Glyma.19G129600, Glyma.19G130300, Glyma.19G132200, Glyma.19G135200, Glyma.19G136100, Glyma.19G138400, Glyma.19G138600, Glyma.19G145200, Glyma.19G147200,
Glyma.19G148600, Glyma.19G148900, Glyma.19G150300, Glyma.19G153900, Glyma.19G157400, Glyma.19G158600, Glyma.19G164100, Glyma.19G166600, Glyma.19G168800, Glyma.19G176500, Glyma.19G178700, Glyma.19G179200, Glyma.19G182200, Glyma.19G183800, Glyma.19G185200, Glyma.19G189400, Glyma.19G193400, Glyma.19G193700, Glyma.19G200000, Glyma.19G202200, Glyma.19G207300, Glyma.19G213400, Glyma.19G214900, Glyma.19G215300, Glyma.19G219100,
Glyma.19G221300, Glyma.19G232000, Glyma.19G234000, Glyma.19G242300, Glyma.19G242800, Glyma.19G247800, Glyma.19G254300, Glyma.19G260400, Glyma.20G004400, Glyma.20G005300, Glyma.20G014200, Glyma.20G018900, Glyma.20G021900, Glyma.20G039600, Glyma.20G041200, Glyma.20G045500, Glyma.20G046700, Glyma.20G046900, Glyma.20G051600, Glyma.20G058000, Glyma.20G061800, Glyma.20G065400, Glyma.20G072600, Glyma.20G077200, Glyma.20G080600,
Glyma.20G092000, Glyma.20G102600, Glyma.20G104400, Glyma.20G108800, Glyma.20G113400, Glyma.20G114300, Glyma.20G122600, Glyma.20G128100, Glyma.20G129500, Glyma.20G146700, Glyma.20G148800, Glyma.20G152000, Glyma.20G158300, Glyma.20G162200, Glyma.20G164700, Glyma.20G171500, Glyma.20G172600, Glyma.20G189400, Glyma.20G189600, Glyma.20G200000, Glyma.20G203200, Glyma.20G219900, Glyma.20G227900, Glyma.20G233000, Glyma.20G240200,
Glyma.20G248100, Glyma.U009600, Glyma.U017500, Glyma.U018300, Glyma.U022000, Glyma.U023000, Glyma.U026100, Glyma.U032700, Glyma.U034500, Glyma.U038100

Regulon: Glyma.20G088600 targets
